Solute transport > primary active transport > V-type ATPase complex
Arabidopsis thaliana, MapMan bin assignment (PLAZA 5.0)

Identifier: 24.1.1
Parent bin: Solute transport > primary active transport
Child terms with annotated genes: Solute transport > primary active transport > V-type ATPase complex > membrane V0 subcomplex (14); Solute transport > primary active transport > V-type ATPase complex > peripheral V1 subcomplex (14); Solute transport > primary active transport > V-type ATPase complex > assembly factor (VMA21) (2)

Solute transport > primary active transport > V-type ATPase complex > membrane V0 subcomplex (14):
AVA-P4, VHA-A2, AT2G25610, AT3G28715, AT4G26710, AVA-P1, AT4G32530, VHA-A1, VHA-A3, AT5G55290, VHA-C3, AT2G16510, AVA-P2, AT3G28710

Solute transport > primary active transport > V-type ATPase complex > peripheral V1 subcomplex (14):
- AT3G42050 (vacuolar ATP synthase subunit H family protein)
- AT3G58730 (vacuolar ATP synthase subunit D (VATD) / V-ATPase D subunit / vacuolar proton pump D subunit (VATPD))
- AT4G02620 (vacuolar ATPase subunit F family protein)
- DET3 (vacuolar ATP synthase subunit C (VATC) / V-ATPase C subunit / vacuolar proton pump C subunit (DET3))
- TUF (vacuolar ATP synthase subunit E1)
- VAB1 (ATPase, V1 complex, subunit B protein)
- VAB2 (ATPase, V1 complex, subunit B protein)
- VAB3 (ATPase, V1 complex, subunit B protein)
- VAG2 (vacuolar ATP synthase subunit G2)
- VATG3 (vacuolar ATP synthase G3)
- VHA-A (vacuolar ATP synthase subunit A)
- VHA-E2 (vacuolar H+-ATPase subunit E isoform 2)
- VHA-E3 (vacuolar H+-ATPase subunit E isoform 3)
- VMA10 (vacuolar membrane ATPase 10)

Solute transport > primary active transport > V-type ATPase complex > assembly factor (VMA21) (2):
- AT1G05780 (Vacuolar ATPase assembly integral membrane protein VMA21-like domain-containing protein)
- AT2G31710 (Vacuolar ATPase assembly integral membrane protein VMA21-like domain-containing protein)
